TBR1: predicted functional interactions
Reactome functional interaction network. Organism: Homo sapiens.

- TBR1 has a predicted functional interaction (classifier score) with ARID1B (0.91), BCL9L (0.94), FOXK1 (0.91), NFIC (0.91), NFIX (0.91), PITX1 (0.91), SATB2 (0.91), SP7 (0.93), SSBP3 (0.91), ZMIZ1 (0.91).